Prostaglandin biosynthesis in Vitis vinifera

Class: Lipid metabolism. Proteins placed by automatic annotation (unreviewed entries).

Member: prostaglandin-E synthase (EC 5.3.99.3). Genes: VIT_17s0000g02320 (D7SJB8), VIT_18s0001g14730 (F6GZS2)
  prostaglandin H2 = prostaglandin E2 [RHEA:12893]
  prostaglandin H2 = (12S)-hydroxy-(5Z,8E,10E)-heptadecatrienoate + malonaldehyde [RHEA:48644]
